# Glycosaminoglycan biosynthesis - chondroitin sulfate / dermatan sulfate - Gorilla gorilla gorilla (western lowland gorilla)
KEGG pathway ggo00532
Organism: Gorilla gorilla gorilla (western lowland gorilla) (Eukaryotes > Animals > Mammals > Primates)
Projected from a reference pathway through KEGG orthologs, so not all of it need apply to this organism.
Class: Metabolism > Glycan biosynthesis and metabolism

Glycosaminoglycan biosynthesis, linkage tetrasaccharide (module M00057, complete in this genome):
1) [Protein]-L-serine => (Xyl)1 (Ser)1. UDP-D-xylose + [Protein]-L-serine <=> UDP + G00154 (R05925, EC 2.4.2.26). Catalysed by protein xylosyltransferase: XYLT1 (101134207), XYLT2 (101133399).
2) (Xyl)1 (Ser)1 => (Gal)1 (Xyl)1 (Ser)1. UDP-D-galactose + G00154 <=> UDP + G00155 (R05926, EC 2.4.1.133). Catalysed by xylosylprotein 4-beta-galactosyltransferase: B4GALT7 (109025277).
3) (Gal)1 (Xyl)1 (Ser)1 => (Gal)2 (Xyl)1 (Ser)1. UDP-D-galactose + G00155 <=> UDP + G00156 (R05927, EC 2.4.1.134). Catalysed by galactosylxylosylprotein 3-beta-galactosyltransferase: B3GALT6 (129532471).
4) (Gal)2 (Xyl)1 (Ser)1 => (Gal)2 (GlcA)1 (Xyl)1 (Ser)1. UDP-D-glucuronate + G00156 <=> UDP + G00157 (R05928, EC 2.4.1.135). Catalysed by galactosylgalactosylxylosylprotein 3-beta-glucuronosyltransferase 3: B3GAT3 (109028750).

Glycosaminoglycan biosynthesis, chondroitin sulfate backbone (module M00058, complete in this genome):
1) (Gal)2 (GlcA)1 (Xyl)1 (Ser)1 => (Gal)2 (GalNAc)1 (GlcA)1 (Xyl)1 (Ser)1. UDP-N-acetyl-D-galactosamine + G00157 <=> UDP + G00158 (R05929, EC 2.4.1.174). Catalysed by chondroitin sulfate N-acetylgalactosaminyltransferase 1/2: CSGALNACT1 (101154228), CSGALNACT2 (101151962).
2) (Gal)2 (GalNAc)1 (GlcA)1 (Xyl)1 (Ser)1 => (Gal)2 (GalNAc)1 (GlcA)2 (Xyl)1 (Ser)1. UDP-D-glucuronate + G00158 <=> UDP + G00159 (R05931, EC 2.4.1.226). Catalysed by chondroitin polymerizing factor: CHPF (101144411); chondroitin sulfate synthase: CHSY1 (101136357), CHSY3 (101126045).
3) (Gal)2 (GalNAc)1 (GlcA)2 (Xyl)1 (Ser)1 => (Gal)2 (GalNAc)2 (GlcA)2 (Xyl)1 (Ser)1. UDP-N-acetyl-D-galactosamine + G00159 <=> UDP + G00160 (R05932, EC 2.4.1.175). Catalysed by chondroitin polymerizing factor: CHPF; chondroitin sulfate synthase: CHSY1, CHSY3.

Further reactions:
* Chondroitin <=> Dermatan (R04104, EC 5.1.3.19). Catalysed by chondroitin-glucuronate 5-epimerase: DSE (101136014).

Other genes on the map:
* CHST11 (101133837): uncharacterized protein LOC101133837 [K01017; EC 2.8.2.5]
* 109029234: carbohydrate sulfotransferase 11 [K01017; EC 2.8.2.5]
* CHST12 (101144960): carbohydrate sulfotransferase 12 [K04742; EC 2.8.2.5]
* CHST13 (101139277): carbohydrate sulfotransferase 13 [K07779; EC 2.8.2.5]
* CHST3 (101148104): carbohydrate sulfotransferase 3 [K01020; EC 2.8.2.17]
* CHST7 (101125111): carbohydrate sulfotransferase 7 [K04743; EC 2.8.2.17]
* CHST15 (101139112): carbohydrate sulfotransferase 15 [K08106; EC 2.8.2.33]
* UST (101125822): uronyl 2-sulfotransferase isoform X1 [K03193; EC 2.8.2.-]
* CHST14 (101144190): carbohydrate sulfotransferase 14 [K08105; EC 2.8.2.35]

Modules complete in this genome:
* Glycosaminoglycan biosynthesis, linkage tetrasaccharide (M00057)
* Glycosaminoglycan biosynthesis, chondroitin sulfate backbone (M00058)
